Pathway: O-Antigen repeat unit biosynthesis - Mycolicibacterium neoaurum NRRL B-3805
KEGG pathway myn00542
Organism: Mycolicibacterium neoaurum NRRL B-3805 (Prokaryotes > Bacteria > Actinomycetota > Mycolicibacterium)
Genes are placed on KEGG's reference pathway by orthology. The organism may not use every step.
Class: Metabolism > Glycan biosynthesis and metabolism

Genes
MyAD_19845: UDP-phosphate alpha-N-acetylglucosaminyl 1-phosphate transferase [K02851; EC 2.7.8.33, 2.7.8.35]
